Pathway: Ascorbate and aldarate metabolism - Vibrio europaeus
KEGG pathway veu00053
Organism: Vibrio europaeus (Prokaryotes > Bacteria > other Gammaproteobacteria > Vibrio)
Derived from the reference map by orthology, which does not show that the pathway is active here.
Class: Metabolism > Carbohydrate metabolism

[Reactions]
  UDP-glucose => UDP-glucuronate. UDP-glucose + H2O + 2 NAD+ <=> UDP-glucuronate + 2 NADH + 2 H+ (R00286, EC 1.1.1.22). Catalysed by UDPglucose 6-dehydrogenase: IXK98_09535.
  Ascorbate => L-Ascorbate 6-phosphate. Protein N(pi)-phospho-L-histidine + Ascorbate <=> Protein histidine + L-Ascorbate 6-phosphate (R07671, EC 2.7.1.194). Catalysed by ascorbate PTS system EIIA or EIIAB component: IXK98_03200; ascorbate PTS system EIIB component: IXK98_03195; ascorbate PTS system EIIC component: IXK98_03190.
  2,5-Dioxopentanoate <=> 2-Oxoglutarate. 2,5-Dioxopentanoate + NADP+ + H2O <=> 2-Oxoglutarate + NADPH + H+ (R00264, EC 1.2.1.26). Catalysed by 2,5-dioxopentanoate dehydrogenase: IXK98_02525.
  3-Dehydro-L-gulonate => 3-Dehydro-L-gulonate 6-phosphate. 3-Dehydro-L-gulonate + ATP <=> 3-Dehydro-L-gulonate 6-phosphate + ADP (R07127, EC 2.7.1.53). Catalysed by L-xylulokinase: IXK98_14770.
